Selenocysteinyl-tRNA(Sec) biosynthesis in Volvox carteri f. nagariensis

Class: Aminoacyl-tRNA biosynthesis. Proteins placed by automatic annotation (unreviewed entries).

Sub-pathway: selenocysteinyl-tRNA(Sec) from L-seryl-tRNA(Sec) (archaeal/eukaryal route)
Step 2 of 2: O-phospho-L-seryl-tRNA(Sec):L-selenocysteinyl-tRNA synthase (EC 2.9.1.2). Genes: VOLCADRAFT_66969 (D8UCG3)
  O-phospho-L-seryl-tRNA(Sec) + selenophosphate + H2O = L-selenocysteinyl-tRNA(Sec) + 2 phosphate [RHEA:25041]
